Organism: Arabidopsis thaliana
Source: MapMan bin assignment (MapMan store resource 532)

Genes assigned to this bin (5):
AT1G31760, AT2G14880, AT2G35605, AT3G03590, AT4G34290

MapMan bin: Chromatin organisation > organelle machinery > SWI-B chromatin-remodeling complexes > component SWIB
Identifier: 12.7.1.1
Parent bin: Chromatin organisation > organelle machinery > SWI-B chromatin-remodeling complexes
